Organism: Glycine max
Source: MapMan bin assignment (PLAZA 5.0)

Genes assigned to this bin (9):
- LOC100306214 (protein C2-DOMAIN ABA-RELATED 4-like)
- LOC100775652 (protein C2-DOMAIN ABA-RELATED 4)
- LOC100779437 (protein C2-DOMAIN ABA-RELATED 4)
- LOC100781585 (protein C2-DOMAIN ABA-RELATED 7)
- LOC100784381 (protein C2-DOMAIN ABA-RELATED 7)
- LOC100788395 (probable ADP-ribosylation factor GTPase-activating protein AGD13-like)
- LOC100792328 (protein C2-DOMAIN ABA-RELATED 9)
- LOC100793531 (protein C2-DOMAIN ABA-RELATED 1)
- LOC100799469 (protein C2-DOMAIN ABA-RELATED 4)

MapMan bin: Phytohormone action > abscisic acid > perception and signalling > receptor activities > recruitment factor (CAR)
Identifier: 11.1.2.1.2
Parent bin: Phytohormone action > abscisic acid > perception and signalling > receptor activities
